Organism: Manihot esculenta
Source: MapMan bin assignment (MapMan store resource 540)

Magnesium dechelatase (3):
- LOC110603639 (protein STAY-GREEN homolog, chloroplastic)
- LOC110606316 (magnesium dechelatase SGRL, chloroplastic)
- LOC110621067 (protein STAY-GREEN homolog, chloroplastic)

Pheophytin pheophorbide hydrolase (1):
manes.06g024300

Pheophorbide a oxygenase (1):
LOC110613441

Red catabolite reductase (1):
LOC110629083

MapMan bin: Coenzyme metabolism > chlorophyll metabolism > chlorophyll catabolism > PAO-phyllobilin pathway
Identifier: 7.13.2.5
Parent bin: Coenzyme metabolism > chlorophyll metabolism > chlorophyll catabolism
Child terms with annotated genes: Coenzyme metabolism > chlorophyll metabolism > chlorophyll catabolism > PAO-phyllobilin pathway > magnesium dechelatase (SGR) (3); Coenzyme metabolism > chlorophyll metabolism > chlorophyll catabolism > PAO-phyllobilin pathway > pheophytin pheophorbide hydrolase (PPH) (1); Coenzyme metabolism > chlorophyll metabolism > chlorophyll catabolism > PAO-phyllobilin pathway > pheophorbide a oxygenase (PAO) (1); Coenzyme metabolism > chlorophyll metabolism > chlorophyll catabolism > PAO-phyllobilin pathway > red chlorophyll catabolite reductase (RCCR) (1)
